Pathway: Fatty acid elongation - Coenobita brevimanus (land hermit crab)
KEGG pathway cbrm00062
Organism: Coenobita brevimanus (land hermit crab)
Genes are placed on KEGG's reference pathway by orthology. The organism may not use every step.
Only part of this genome's gene assignments is listed here.
Class: Metabolism > Lipid metabolism

## Reactions
Acyl-CoA + Acetyl-CoA => 3-Oxoacyl-CoA. Acyl-CoA + Acetyl-CoA <=> CoA + 3-Oxoacyl-CoA (R00391, EC 2.3.1.16). Catalysed by acetyl-CoA acyltransferase 2: yip2 (145408187).
Butanoyl-CoA + Acetyl-CoA => 3-Oxohexanoyl-CoA. Acetyl-CoA + Butanoyl-CoA <=> CoA + 3-Oxohexanoyl-CoA (R01177, EC 2.3.1.16). Catalysed by acetyl-CoA acyltransferase 2: yip2.
Hexanoyl-CoA + Acetyl-CoA => 3-Oxooctanoyl-CoA. Hexanoyl-CoA + Acetyl-CoA <=> CoA + 3-Oxooctanoyl-CoA (R04747, EC 2.3.1.16). Catalysed by acetyl-CoA acyltransferase 2: yip2.
Octanoyl-CoA + Acetyl-CoA => 3-Oxodecanoyl-CoA. Octanoyl-CoA + Acetyl-CoA <=> CoA + 3-Oxodecanoyl-CoA (R03778, EC 2.3.1.16). Catalysed by acetyl-CoA acyltransferase 2: yip2.
Decanoyl-CoA + Acetyl-CoA => 3-Oxododecanoyl-CoA. Decanoyl-CoA + Acetyl-CoA <=> CoA + 3-Oxododecanoyl-CoA (R04742, EC 2.3.1.16). Catalysed by acetyl-CoA acyltransferase 2: yip2.
Lauroyl-CoA + Acetyl-CoA => 3-Oxotetradecanoyl-CoA. Lauroyl-CoA + Acetyl-CoA <=> CoA + 3-Oxotetradecanoyl-CoA (R03858, EC 2.3.1.16). Catalysed by acetyl-CoA acyltransferase 2: yip2.
Tetradecanoyl-CoA + Acetyl-CoA => 3-Oxopalmitoyl-CoA. Tetradecanoyl-CoA + Acetyl-CoA <=> CoA + 3-Oxopalmitoyl-CoA (R03991, EC 2.3.1.16). Catalysed by acetyl-CoA acyltransferase 2: yip2.
Palmitoyl-CoA => Hexadecanoic acid. Palmitoyl-CoA + H2O <=> CoA + Hexadecanoic acid (R01274, EC 3.1.2.22). Catalysed by palmitoyl-protein thioesterase: Ppt2 (145393460), Ppt1 (145412914).
